Atrazine degradation in Lichenibacterium minor

Class: Xenobiotic degradation. Proteins placed by automatic annotation (unreviewed entries).

Sub-pathway: biuret from cyanurate
Step 1 of 1: cyanuric acid amidohydrolase (EC 3.5.2.15). Genes: D3273_19380 (A0A4Q2U2F1)
  cyanurate + H2O = 1-carboxybiuret + H(+) [RHEA:70363]
